UDP-N-acetylgalactosamine biosynthesis

Organism: Cyanidioschyzon merolae
Source: Plant Reactome R-CME-1119386; GO: UDP-N-acetylgalactosamine biosynthetic process (GO:0019277)

Inferred computationally, by protein orthology, from the curated rice pathway; names of forms and residue numbers follow that pathway's proteins.

Parent pathway: Secondary metabolism

Steps in order:

Reaction 1: Glucosamine-phosphate N-acetyltransferase
Reaction: Ac-CoA + GlcN6P → CoA-SH + AcGlcN6P
Takes place in: cytosol
Enzyme or catalyst: CYME_CMS020C, glucosamine 6-phosphate N-acetyltransferase activity (EC 2.3.1.4)
Where:
  Ac-CoA = acetyl-CoA(4-)
  GlcN6P = alpha-D-glucosamine 6-phosphate(1-)
  CoA-SH = coenzyme A(4-)
  AcGlcN6P = N-acetyl-D-glucosamine 6-phosphate(2-)
Followed by: step 2

Reaction 2: Phosphoacetylglucosamine mutase
Reaction: AcGlcN6P → AcGlcN1P
Takes place in: cytosol
Enzyme or catalyst: CYME_CMO272C, phosphoacetylglucosamine mutase activity (EC 5.4.2.3)
Where:
  AcGlcN1P = N-acetyl-alpha-D-glucosamine 1-phosphate(2-)

Participating genes (2): CYME_CMO272C, CYME_CMS020C